DNA replication - Paraconexibacter antarcticus
KEGG pathway parn03030
Organism: Paraconexibacter antarcticus (Prokaryotes > Bacteria > Actinomycetota > Paraconexibacter)
The steps and any description are KEGG's general ones. This genome's genes are matched to them by orthology.
Class: Genetic Information Processing > Replication and repair

A complex network of interacting proteins and enzymes is required for DNA replication. Generally, DNA replication follows a multistep enzymatic pathway. At the DNA replication fork, a DNA helicase (DnaB or MCM complex) precedes the DNA synthetic machinery and unwinds the duplex parental DNA in cooperation with the SSB or RPA. On the leading strand, replication occurs continuously in a 5 to 3 direction, whereas on the lagging strand, DNA replication occurs discontinuously by synthesis and joining of short Okazaki fragments. In prokaryotes, the leading strand replication apparatus consists of a DNA polymerase (pol III core), a sliding clamp (beta), and a clamp loader (gamma delta complex). The DNA primase (DnaG) is needed to form RNA primers. Normally, during replication of the lagging-strand DNA template, an RNA primer is removed either by an RNase H or by the 5 to 3 exonuclease activity of DNA pol I, and the DNA ligase joins the Okazaki fragments. In eukaryotes, three DNA polymerases (alpha, delta, and epsilon) have been identified. DNA primase forms a permanent complex with DNA polymerase alpha. PCNA and RFC function as a clamp and a clamp loader. FEN 1 and RNase H1 remove the RNA from the Okazaki fragments and DNA ligase I joins the DNA.

Genes:
  NBH00_19695: exonuclease domain-containing protein [K02342; EC 2.7.7.7]
  NBH00_07325: exonuclease domain-containing protein [K02342; EC 2.7.7.7]
  dnaE (NBH00_13125): DNA polymerase III subunit alpha [K02337; EC 2.7.7.7]
  dnaX (NBH00_19365): DNA polymerase III subunit gamma/tau [K02343; EC 2.7.7.7]
  NBH00_02725: DNA polymerase III subunit [K02341; EC 2.7.7.7]
  holA (NBH00_13670): DNA polymerase III subunit delta [K02340; EC 2.7.7.7]
  dnaN (NBH00_00010): DNA polymerase III subunit beta [K02338; EC 2.7.7.7]
  dnaB (NBH00_24885): replicative DNA helicase [K02314; EC 5.6.2.3]
  NBH00_12715: AAA family ATPase [K02314; EC 5.6.2.3]
  dnaG (NBH00_14625): DNA primase [K02316; EC 2.7.7.101]
  NBH00_24870: single-stranded DNA-binding protein [K03111]
  NBH00_01395: single-stranded DNA-binding protein [K03111]
  rnhA (NBH00_03225): ribonuclease HI [K03469; EC 3.1.26.4]
  NBH00_17165: ribonuclease HII [K03470; EC 3.1.26.4]
  polA (NBH00_13905): DNA polymerase I [K02335; EC 2.7.7.7]
  ligA (NBH00_19635): NAD-dependent DNA ligase LigA [K01972; EC 6.5.1.2]
  ligA (NBH00_04995): NAD-dependent DNA ligase LigA [K01972; EC 6.5.1.2]
